Organism: Psychrobacter aquaticus CMS 56. Proteins placed by automatic annotation (unreviewed entries).

Sub-pathway: N(2)-acetyl-L-ornithine from L-glutamate
Step 1 of 4: amino-acid N-acetyltransferase (EC 2.3.1.1). Genes: argA (M917_0254, U4T7F3)
  L-glutamate + acetyl-CoA = N-acetyl-L-glutamate + CoA + H(+) [RHEA:24292]
Step 1 of 4: amino-acid N-acetyltransferase (EC 2.3.1.1); glutamate N-acetyltransferase (EC 2.3.1.35). Genes: argJ (M917_2012, U4T3L8)
  L-glutamate + acetyl-CoA = N-acetyl-L-glutamate + CoA + H(+) [RHEA:24292]
  N(2)-acetyl-L-ornithine + L-glutamate = N-acetyl-L-glutamate + L-ornithine [RHEA:15349]
Step 2 of 4: acetylglutamate kinase (EC 2.7.2.8). Genes: argB (M917_0771, U4TCB1)
  N-acetyl-L-glutamate + ATP = N-acetyl-L-glutamyl 5-phosphate + ADP [RHEA:14629]
Step 3 of 4: N-acetyl-gamma-glutamyl-phosphate reductase (EC 1.2.1.38). Genes: argC (M917_2388, U4T297)
  N-acetyl-L-glutamate 5-semialdehyde + phosphate + NADP(+) = N-acetyl-L-glutamyl 5-phosphate + NADPH + H(+) [RHEA:21588]
Step 4 of 4: acetylornithine transaminase (EC 2.6.1.11). Genes: argD (M917_2722, U4T787)
  N(2)-acetyl-L-ornithine + 2-oxoglutarate = N-acetyl-L-glutamate 5-semialdehyde + L-glutamate [RHEA:18049]

Sub-pathway: carbamoyl phosphate from bicarbonate
Step 1 of 1: carbamoyl-phosphate synthase (glutamine-hydrolyzing) (EC 6.3.5.5). Genes: carA (M917_1192, U4TBT4)
  hydrogencarbonate + L-glutamine + 2 ATP + H2O = carbamoyl phosphate + L-glutamate + 2 ADP + phosphate + 2 H(+) [RHEA:18633]
  L-glutamine + H2O = L-glutamate + NH4(+) [RHEA:15889]
Step 1 of 1: carbamoyl-phosphate synthase (glutamine-hydrolyzing) (EC 6.3.5.5); carbamoyl-phosphate synthase (ammonia) (EC 6.3.4.16). Genes: carB (M917_1194, U4T4W4)
  hydrogencarbonate + L-glutamine + 2 ATP + H2O = carbamoyl phosphate + L-glutamate + 2 ADP + phosphate + 2 H(+) [RHEA:18633]
  hydrogencarbonate + NH4(+) + 2 ATP = carbamoyl phosphate + 2 ADP + phosphate + 2 H(+) [RHEA:18029]

Sub-pathway: L-arginine from L-ornithine and carbamoyl phosphate
Step 2 of 3: argininosuccinate synthase (EC 6.3.4.5). Genes: argG (M917_0275, U4T6W2)
  L-citrulline + L-aspartate + ATP = 2-(N(omega)-L-arginino)succinate + AMP + diphosphate + H(+) [RHEA:10932]
Step 3 of 3: argininosuccinate lyase (EC 4.3.2.1). Genes: argH (M917_1454, U4T3D8)
  2-(N(omega)-L-arginino)succinate = fumarate + L-arginine [RHEA:24020]

Pathway: L-arginine biosynthesis (amino-acid biosynthesis) in Psychrobacter aquaticus CMS 56.
